Omega-3 fatty acid metabolism in Homo sapiens
Subsystem of ecHumanGEM (ecModels, model), a genome-scale metabolic model of Homo sapiens. It holds 274 reactions and 53 genes.

- H+ + linolenoyl-CoA + NADPH + O2 -> pmet_HMR_2472 in the cytosol. (arm), encoded by FADS2 or FADS1 or FADS3.
- 0.00079365 prot_O95864 + pmet_HMR_2472 -> (6Z,9Z,12Z,15Z)-octadecatetraenoyl-CoA + 2 H2O + NADP+ in the cytosol. (No1), encoded by FADS2.
- (6Z,9Z,12Z,15Z)-octadecatetraenoyl-CoA + H+ + malonyl-CoA -> pmet_HMR_2475 in the cytosol. (arm), encoded by ELOVL5 or ELOVL1 or ELOVL4 or ELOVL3 or ELOVL7 or ELOVL6 or ELOVL2.
- 0.00010288 prot_Q9NYP7 + pmet_HMR_2475 -> 3-keto-eicosa-8,11,14,17-all-cis-tetraenoyl-CoA + CO2 + CoA in the cytosol. (No1), encoded by ELOVL5.
- 3-keto-eicosa-8,11,14,17-all-cis-tetraenoyl-CoA + H+ + NADPH + 4.7893e-05 prot_Q53GQ0 -> 3(S)-hydroxy-all-cis-8,11,14,17-eicosatetraenoyl-CoA + NADP+ in the cytosol. (No1), encoded by HSD17B12.
- 3(S)-hydroxy-all-cis-8,11,14,17-eicosatetraenoyl-CoA -> pmet_HMR_2480 in the cytosol. (arm), encoded by HACD3 or HIGD2A or HACD1 or HACD4 or HACD2.
- 6.6138e-11 prot_Q9P035 + pmet_HMR_2480 -> eicosa-(2E,8Z,11Z,14Z,17Z)-pentaenoyl-CoA + H2O in the cytosol. (No1), encoded by HACD3.
- eicosa-(2E,8Z,11Z,14Z,17Z)-pentaenoyl-CoA + H+ + NADPH -> pmet_HMR_2482 in the cytosol. (arm), encoded by TECR or TECRL.
- 0.0016244 prot_Q9NZ01 + pmet_HMR_2482 -> (8Z,11Z,14Z,17Z)-eicosatetraenoyl-CoA + NADP+ in the cytosol. (No1), encoded by TECR.
- (8Z,11Z,14Z,17Z)-eicosatetraenoyl-CoA + H+ + NADPH + O2 -> pmet_HMR_2484 in the cytosol. (arm), encoded by FADS2 or FADS1 or FADS3.
- 0.00079365 prot_O95864 + pmet_HMR_2484 -> (5Z,8Z,11Z,14Z,17Z)-eicosapentaenoyl-CoA + 2 H2O + NADP+ in the cytosol. (No1), encoded by FADS2.
- (5Z,8Z,11Z,14Z,17Z)-eicosapentaenoyl-CoA + H+ + malonyl-CoA -> pmet_HMR_2486 in the cytosol. (arm), encoded by ELOVL5 or ELOVL1 or ELOVL4 or ELOVL3 or ELOVL7 or ELOVL6 or ELOVL2.
- 0.00010288 prot_Q9NYP7 + pmet_HMR_2486 -> 3-oxo-docosa-7,10,13,16,19-all-cis-pentaenoyl-CoA + CO2 + CoA in the cytosol. (No1), encoded by ELOVL5.
- 3-oxo-docosa-7,10,13,16,19-all-cis-pentaenoyl-CoA + H+ + NADPH + 4.7893e-05 prot_Q53GQ0 -> 3(S)-hydroxy-docosa-7,10,13,16,19-all-cis-pentaenoyl-CoA + NADP+ in the cytosol. (No1), encoded by HSD17B12.
- 3(S)-hydroxy-docosa-7,10,13,16,19-all-cis-pentaenoyl-CoA -> pmet_HMR_2491 in the cytosol. (arm), encoded by HACD3 or HIGD2A or HACD1 or HACD4 or HACD2.
- 6.6138e-11 prot_Q9P035 + pmet_HMR_2491 -> 2-trans-7,10,13,16,19-all-cis-docosahexaenoyl-CoA + H2O in the cytosol. (No1), encoded by HACD3.
- 2-trans-7,10,13,16,19-all-cis-docosahexaenoyl-CoA + H+ + NADPH -> pmet_HMR_2493 in the cytosol. (arm), encoded by TECR or TECRL.
- 0.0016244 prot_Q9NZ01 + pmet_HMR_2493 -> (7Z,10Z,13Z,16Z,19Z)-docosapentaenoyl-CoA + NADP+ in the cytosol. (No1), encoded by TECR.
- (7Z,10Z,13Z,16Z,19Z)-docosapentaenoyl-CoA + H+ + NADPH + O2 -> (4Z,7Z,10Z,13Z,16Z,19Z)-docosahexaenoyl-CoA + 2 H2O + NADP+ in the cytosol. HMR 2495, no gene assigned.
- (7Z,10Z,13Z,16Z,19Z)-docosapentaenoyl-CoA + H+ + malonyl-CoA -> pmet_HMR_2497 in the cytosol. (arm), encoded by ELOVL5 or ELOVL1 or ELOVL4 or ELOVL3 or ELOVL7 or ELOVL6 or ELOVL2.
- 0.00010288 prot_Q9NYP7 + pmet_HMR_2497 -> 3-oxo-tetracosa-9,12,15,18,21-all-cis-pentaenoyl-CoA + CO2 + CoA in the cytosol. (No1), encoded by ELOVL5.
- 3-oxo-tetracosa-9,12,15,18,21-all-cis-pentaenoyl-CoA + H+ + NADPH + 4.7893e-05 prot_Q53GQ0 -> 3(S)-hydroxy-tetracosa-9,12,15,18,21-all-cis-pentaenoyl-CoA + NADP+ in the cytosol. (No1), encoded by HSD17B12.
- 3(S)-hydroxy-tetracosa-9,12,15,18,21-all-cis-pentaenoyl-CoA -> pmet_HMR_2501 in the cytosol. (arm), encoded by HACD3 or HIGD2A or HACD1 or HACD4 or HACD2.
- 6.6138e-11 prot_Q9P035 + pmet_HMR_2501 -> 2-trans-9,12,15,18,21-all-cis-tetracosahexaenoyl-CoA + H2O in the cytosol. (No1), encoded by HACD3.
- 2-trans-9,12,15,18,21-all-cis-tetracosahexaenoyl-CoA + H+ + NADPH -> pmet_HMR_2503 in the cytosol. (arm), encoded by TECR or TECRL.
- 0.0016244 prot_Q9NZ01 + pmet_HMR_2503 -> (9Z,12Z,15Z,18Z,21Z)-tetracosapentaenoyl-CoA + NADP+ in the cytosol. (No1), encoded by TECR.
- (9Z,12Z,15Z,18Z,21Z)-tetracosapentaenoyl-CoA + H+ + NADH + O2 -> pmet_HMR_2505 in the cytosol. (arm), encoded by FADS2 or FADS1 or FADS3.
- 0.00079365 prot_O95864 + pmet_HMR_2505 -> (6Z,9Z,12Z,15Z,18Z,21Z)-tetracosahexaenoyl-CoA + 2 H2O + NAD+ in the cytosol. (No1), encoded by FADS2.
- 0.00079365 prot_O60427 + pmet_HMR_2505 -> (6Z,9Z,12Z,15Z,18Z,21Z)-tetracosahexaenoyl-CoA + 2 H2O + NAD+ in the cytosol. (No2), encoded by FADS1.
- 0.00079365 prot_Q9Y5Q0 + pmet_HMR_2505 -> (6Z,9Z,12Z,15Z,18Z,21Z)-tetracosahexaenoyl-CoA + 2 H2O + NAD+ in the cytosol. (No3), encoded by FADS3.
- 0.0016244 prot_Q5HYJ1 + pmet_HMR_2503 -> (9Z,12Z,15Z,18Z,21Z)-tetracosapentaenoyl-CoA + NADP+ in the cytosol. (No2), encoded by TECRL.
- 6.6138e-11 prot_Q9BW72 + pmet_HMR_2501 -> 2-trans-9,12,15,18,21-all-cis-tetracosahexaenoyl-CoA + H2O in the cytosol. (No2), encoded by HIGD2A.
- 6.6138e-11 prot_B0YJ81 + pmet_HMR_2501 -> 2-trans-9,12,15,18,21-all-cis-tetracosahexaenoyl-CoA + H2O in the cytosol. (No3), encoded by HACD1.
- 6.6138e-11 prot_Q5VWC8 + pmet_HMR_2501 -> 2-trans-9,12,15,18,21-all-cis-tetracosahexaenoyl-CoA + H2O in the cytosol. (No4), encoded by HACD4.
- 6.6138e-11 prot_Q6Y1H2 + pmet_HMR_2501 -> 2-trans-9,12,15,18,21-all-cis-tetracosahexaenoyl-CoA + H2O in the cytosol. (No5), encoded by HACD2.
- 0.00010288 prot_Q9BW60 + pmet_HMR_2497 -> 3-oxo-tetracosa-9,12,15,18,21-all-cis-pentaenoyl-CoA + CO2 + CoA in the cytosol. (No2), encoded by ELOVL1.
- 0.00010288 prot_Q9GZR5 + pmet_HMR_2497 -> 3-oxo-tetracosa-9,12,15,18,21-all-cis-pentaenoyl-CoA + CO2 + CoA in the cytosol. (No3), encoded by ELOVL4.
- 0.00010288 prot_Q9HB03 + pmet_HMR_2497 -> 3-oxo-tetracosa-9,12,15,18,21-all-cis-pentaenoyl-CoA + CO2 + CoA in the cytosol. (No4), encoded by ELOVL3.
- 0.00010288 prot_A1L3X0 + pmet_HMR_2497 -> 3-oxo-tetracosa-9,12,15,18,21-all-cis-pentaenoyl-CoA + CO2 + CoA in the cytosol. (No5), encoded by ELOVL7.
- 0.00010288 prot_Q9H5J4 + pmet_HMR_2497 -> 3-oxo-tetracosa-9,12,15,18,21-all-cis-pentaenoyl-CoA + CO2 + CoA in the cytosol. (No6), encoded by ELOVL6.
- 0.00010288 prot_Q9NXB9 + pmet_HMR_2497 -> 3-oxo-tetracosa-9,12,15,18,21-all-cis-pentaenoyl-CoA + CO2 + CoA in the cytosol. (No7), encoded by ELOVL2.
- 0.0016244 prot_Q5HYJ1 + pmet_HMR_2493 -> (7Z,10Z,13Z,16Z,19Z)-docosapentaenoyl-CoA + NADP+ in the cytosol. (No2), encoded by TECRL.
- 6.6138e-11 prot_Q9BW72 + pmet_HMR_2491 -> 2-trans-7,10,13,16,19-all-cis-docosahexaenoyl-CoA + H2O in the cytosol. (No2), encoded by HIGD2A.
- 6.6138e-11 prot_B0YJ81 + pmet_HMR_2491 -> 2-trans-7,10,13,16,19-all-cis-docosahexaenoyl-CoA + H2O in the cytosol. (No3), encoded by HACD1.
- 6.6138e-11 prot_Q5VWC8 + pmet_HMR_2491 -> 2-trans-7,10,13,16,19-all-cis-docosahexaenoyl-CoA + H2O in the cytosol. (No4), encoded by HACD4.
- 6.6138e-11 prot_Q6Y1H2 + pmet_HMR_2491 -> 2-trans-7,10,13,16,19-all-cis-docosahexaenoyl-CoA + H2O in the cytosol. (No5), encoded by HACD2.
- 0.00010288 prot_Q9BW60 + pmet_HMR_2486 -> 3-oxo-docosa-7,10,13,16,19-all-cis-pentaenoyl-CoA + CO2 + CoA in the cytosol. (No2), encoded by ELOVL1.
- 0.00010288 prot_Q9GZR5 + pmet_HMR_2486 -> 3-oxo-docosa-7,10,13,16,19-all-cis-pentaenoyl-CoA + CO2 + CoA in the cytosol. (No3), encoded by ELOVL4.
- 0.00010288 prot_Q9HB03 + pmet_HMR_2486 -> 3-oxo-docosa-7,10,13,16,19-all-cis-pentaenoyl-CoA + CO2 + CoA in the cytosol. (No4), encoded by ELOVL3.
- 0.00010288 prot_A1L3X0 + pmet_HMR_2486 -> 3-oxo-docosa-7,10,13,16,19-all-cis-pentaenoyl-CoA + CO2 + CoA in the cytosol. (No5), encoded by ELOVL7.
- 0.00010288 prot_Q9H5J4 + pmet_HMR_2486 -> 3-oxo-docosa-7,10,13,16,19-all-cis-pentaenoyl-CoA + CO2 + CoA in the cytosol. (No6), encoded by ELOVL6.
- 0.00010288 prot_Q9NXB9 + pmet_HMR_2486 -> 3-oxo-docosa-7,10,13,16,19-all-cis-pentaenoyl-CoA + CO2 + CoA in the cytosol. (No7), encoded by ELOVL2.
- 0.00079365 prot_O60427 + pmet_HMR_2484 -> (5Z,8Z,11Z,14Z,17Z)-eicosapentaenoyl-CoA + 2 H2O + NADP+ in the cytosol. (No2), encoded by FADS1.
- 0.00079365 prot_Q9Y5Q0 + pmet_HMR_2484 -> (5Z,8Z,11Z,14Z,17Z)-eicosapentaenoyl-CoA + 2 H2O + NADP+ in the cytosol. (No3), encoded by FADS3.
- (8Z,11Z,14Z,17Z)-eicosatetraenoyl-CoA + H+ + malonyl-CoA -> pmet_HMR_2515 in the cytosol. (arm), encoded by ELOVL5 or ELOVL1 or ELOVL4 or ELOVL3 or ELOVL7 or ELOVL6 or ELOVL2.
- 0.00010288 prot_Q9NYP7 + pmet_HMR_2515 -> 3-oxo-docosa-10,13,16,19-all-cis-tetraenoyl-CoA + CO2 + CoA in the cytosol. (No1), encoded by ELOVL5.
- 3-oxo-docosa-10,13,16,19-all-cis-tetraenoyl-CoA + H+ + NADPH + 4.7893e-05 prot_Q53GQ0 -> 3(S)-hydroxy-docosa-10,13,16,19-all-cis-tetraenoyl-CoA + NADP+ in the cytosol. (No1), encoded by HSD17B12.
- 3(S)-hydroxy-docosa-10,13,16,19-all-cis-tetraenoyl-CoA -> pmet_HMR_2518 in the cytosol. (arm), encoded by HACD3 or HIGD2A or HACD1 or HACD4 or HACD2.
- 6.6138e-11 prot_Q9P035 + pmet_HMR_2518 -> H2O + trans,cis,cis,cis,cis-2,10,13,16,19-docosapentaenoyl-CoA in the cytosol. (No1), encoded by HACD3.
- H+ + NADPH + trans,cis,cis,cis,cis-2,10,13,16,19-docosapentaenoyl-CoA -> pmet_HMR_2520 in the cytosol. (arm), encoded by TECR or TECRL.
- 0.0016244 prot_Q9NZ01 + pmet_HMR_2520 -> 10,13,16,19-docosatetraenoyl-CoA + NADP+ in the cytosol. (No1), encoded by TECR.
- 10,13,16,19-docosatetraenoyl-CoA + H+ + malonyl-CoA -> pmet_HMR_2522 in the cytosol. (arm), encoded by ELOVL5 or ELOVL1 or ELOVL4 or ELOVL3 or ELOVL7 or ELOVL6 or ELOVL2.
- 0.00010288 prot_Q9NYP7 + pmet_HMR_2522 -> 3-oxo-tetracosa-12,15,18,21-all-cis-tetraenoyl-CoA + CO2 + CoA in the cytosol. (No1), encoded by ELOVL5.
- 3-oxo-tetracosa-12,15,18,21-all-cis-tetraenoyl-CoA + H+ + NADPH + 4.7893e-05 prot_Q53GQ0 -> 3(S)-hydroxy-tetracosa-12,15,18,21-all-cis-tetraenoyl-CoA + NADP+ in the cytosol. (No1), encoded by HSD17B12.
- 3(S)-hydroxy-tetracosa-12,15,18,21-all-cis-tetraenoyl-CoA -> pmet_HMR_2526 in the cytosol. (arm), encoded by HACD3 or HIGD2A or HACD1 or HACD4 or HACD2.
- 6.6138e-11 prot_Q9P035 + pmet_HMR_2526 -> H2O + trans,cis,cis,cis,cis-2,12,15,18,21-tetracosapentaenoyl-CoA in the cytosol. (No1), encoded by HACD3.
- H+ + NADPH + trans,cis,cis,cis,cis-2,12,15,18,21-tetracosapentaenoyl-CoA -> pmet_HMR_2528 in the cytosol. (arm), encoded by TECR or TECRL.
- 0.0016244 prot_Q9NZ01 + pmet_HMR_2528 -> 12,15,18,21-tetracosatetraenoyl-CoA + NADP+ in the cytosol. (No1), encoded by TECR.
- 0.0016244 prot_Q5HYJ1 + pmet_HMR_2528 -> 12,15,18,21-tetracosatetraenoyl-CoA + NADP+ in the cytosol. (No2), encoded by TECRL.
- 6.6138e-11 prot_Q9BW72 + pmet_HMR_2526 -> H2O + trans,cis,cis,cis,cis-2,12,15,18,21-tetracosapentaenoyl-CoA in the cytosol. (No2), encoded by HIGD2A.
- 6.6138e-11 prot_B0YJ81 + pmet_HMR_2526 -> H2O + trans,cis,cis,cis,cis-2,12,15,18,21-tetracosapentaenoyl-CoA in the cytosol. (No3), encoded by HACD1.
- 6.6138e-11 prot_Q5VWC8 + pmet_HMR_2526 -> H2O + trans,cis,cis,cis,cis-2,12,15,18,21-tetracosapentaenoyl-CoA in the cytosol. (No4), encoded by HACD4.
- 6.6138e-11 prot_Q6Y1H2 + pmet_HMR_2526 -> H2O + trans,cis,cis,cis,cis-2,12,15,18,21-tetracosapentaenoyl-CoA in the cytosol. (No5), encoded by HACD2.
- 0.00010288 prot_Q9BW60 + pmet_HMR_2522 -> 3-oxo-tetracosa-12,15,18,21-all-cis-tetraenoyl-CoA + CO2 + CoA in the cytosol. (No2), encoded by ELOVL1.
- 0.00010288 prot_Q9GZR5 + pmet_HMR_2522 -> 3-oxo-tetracosa-12,15,18,21-all-cis-tetraenoyl-CoA + CO2 + CoA in the cytosol. (No3), encoded by ELOVL4.
- 0.00010288 prot_Q9HB03 + pmet_HMR_2522 -> 3-oxo-tetracosa-12,15,18,21-all-cis-tetraenoyl-CoA + CO2 + CoA in the cytosol. (No4), encoded by ELOVL3.
- 0.00010288 prot_A1L3X0 + pmet_HMR_2522 -> 3-oxo-tetracosa-12,15,18,21-all-cis-tetraenoyl-CoA + CO2 + CoA in the cytosol. (No5), encoded by ELOVL7.
- 0.00010288 prot_Q9H5J4 + pmet_HMR_2522 -> 3-oxo-tetracosa-12,15,18,21-all-cis-tetraenoyl-CoA + CO2 + CoA in the cytosol. (No6), encoded by ELOVL6.
- 0.00010288 prot_Q9NXB9 + pmet_HMR_2522 -> 3-oxo-tetracosa-12,15,18,21-all-cis-tetraenoyl-CoA + CO2 + CoA in the cytosol. (No7), encoded by ELOVL2.
- 0.0016244 prot_Q5HYJ1 + pmet_HMR_2520 -> 10,13,16,19-docosatetraenoyl-CoA + NADP+ in the cytosol. (No2), encoded by TECRL.
- 6.6138e-11 prot_Q9BW72 + pmet_HMR_2518 -> H2O + trans,cis,cis,cis,cis-2,10,13,16,19-docosapentaenoyl-CoA in the cytosol. (No2), encoded by HIGD2A.
- 6.6138e-11 prot_B0YJ81 + pmet_HMR_2518 -> H2O + trans,cis,cis,cis,cis-2,10,13,16,19-docosapentaenoyl-CoA in the cytosol. (No3), encoded by HACD1.
- 6.6138e-11 prot_Q5VWC8 + pmet_HMR_2518 -> H2O + trans,cis,cis,cis,cis-2,10,13,16,19-docosapentaenoyl-CoA in the cytosol. (No4), encoded by HACD4.
- 6.6138e-11 prot_Q6Y1H2 + pmet_HMR_2518 -> H2O + trans,cis,cis,cis,cis-2,10,13,16,19-docosapentaenoyl-CoA in the cytosol. (No5), encoded by HACD2.
- 0.00010288 prot_Q9BW60 + pmet_HMR_2515 -> 3-oxo-docosa-10,13,16,19-all-cis-tetraenoyl-CoA + CO2 + CoA in the cytosol. (No2), encoded by ELOVL1.
- 0.00010288 prot_Q9GZR5 + pmet_HMR_2515 -> 3-oxo-docosa-10,13,16,19-all-cis-tetraenoyl-CoA + CO2 + CoA in the cytosol. (No3), encoded by ELOVL4.
- 0.00010288 prot_Q9HB03 + pmet_HMR_2515 -> 3-oxo-docosa-10,13,16,19-all-cis-tetraenoyl-CoA + CO2 + CoA in the cytosol. (No4), encoded by ELOVL3.
- 0.00010288 prot_A1L3X0 + pmet_HMR_2515 -> 3-oxo-docosa-10,13,16,19-all-cis-tetraenoyl-CoA + CO2 + CoA in the cytosol. (No5), encoded by ELOVL7.
- 0.00010288 prot_Q9H5J4 + pmet_HMR_2515 -> 3-oxo-docosa-10,13,16,19-all-cis-tetraenoyl-CoA + CO2 + CoA in the cytosol. (No6), encoded by ELOVL6.
- 0.00010288 prot_Q9NXB9 + pmet_HMR_2515 -> 3-oxo-docosa-10,13,16,19-all-cis-tetraenoyl-CoA + CO2 + CoA in the cytosol. (No7), encoded by ELOVL2.
- 0.0016244 prot_Q5HYJ1 + pmet_HMR_2482 -> (8Z,11Z,14Z,17Z)-eicosatetraenoyl-CoA + NADP+ in the cytosol. (No2), encoded by TECRL.
- 6.6138e-11 prot_Q9BW72 + pmet_HMR_2480 -> eicosa-(2E,8Z,11Z,14Z,17Z)-pentaenoyl-CoA + H2O in the cytosol. (No2), encoded by HIGD2A.
- 6.6138e-11 prot_B0YJ81 + pmet_HMR_2480 -> eicosa-(2E,8Z,11Z,14Z,17Z)-pentaenoyl-CoA + H2O in the cytosol. (No3), encoded by HACD1.
- 6.6138e-11 prot_Q5VWC8 + pmet_HMR_2480 -> eicosa-(2E,8Z,11Z,14Z,17Z)-pentaenoyl-CoA + H2O in the cytosol. (No4), encoded by HACD4.
- 6.6138e-11 prot_Q6Y1H2 + pmet_HMR_2480 -> eicosa-(2E,8Z,11Z,14Z,17Z)-pentaenoyl-CoA + H2O in the cytosol. (No5), encoded by HACD2.
- 0.00010288 prot_Q9BW60 + pmet_HMR_2475 -> 3-keto-eicosa-8,11,14,17-all-cis-tetraenoyl-CoA + CO2 + CoA in the cytosol. (No2), encoded by ELOVL1.
- 0.00010288 prot_Q9GZR5 + pmet_HMR_2475 -> 3-keto-eicosa-8,11,14,17-all-cis-tetraenoyl-CoA + CO2 + CoA in the cytosol. (No3), encoded by ELOVL4.
- 0.00010288 prot_Q9HB03 + pmet_HMR_2475 -> 3-keto-eicosa-8,11,14,17-all-cis-tetraenoyl-CoA + CO2 + CoA in the cytosol. (No4), encoded by ELOVL3.
- 0.00010288 prot_A1L3X0 + pmet_HMR_2475 -> 3-keto-eicosa-8,11,14,17-all-cis-tetraenoyl-CoA + CO2 + CoA in the cytosol. (No5), encoded by ELOVL7.
- 0.00010288 prot_Q9H5J4 + pmet_HMR_2475 -> 3-keto-eicosa-8,11,14,17-all-cis-tetraenoyl-CoA + CO2 + CoA in the cytosol. (No6), encoded by ELOVL6.
- 0.00010288 prot_Q9NXB9 + pmet_HMR_2475 -> 3-keto-eicosa-8,11,14,17-all-cis-tetraenoyl-CoA + CO2 + CoA in the cytosol. (No7), encoded by ELOVL2.
- 0.00079365 prot_O60427 + pmet_HMR_2472 -> (6Z,9Z,12Z,15Z)-octadecatetraenoyl-CoA + 2 H2O + NADP+ in the cytosol. (No2), encoded by FADS1.
- 0.00079365 prot_Q9Y5Q0 + pmet_HMR_2472 -> (6Z,9Z,12Z,15Z)-octadecatetraenoyl-CoA + 2 H2O + NADP+ in the cytosol. (No3), encoded by FADS3.
- (6Z,9Z,12Z,15Z,18Z,21Z)-tetracosahexaenoyl-CoA + O2 -> pmet_HMR_2510 in the peroxisome. (arm), encoded by ACOX3 or ACOX1.
- 8.0051e-05 prot_O15254 [cytosol] + pmet_HMR_2510 [peroxisome] -> delta2-THA-CoA [peroxisome] + H2O2 [peroxisome]. (No1), encoded by ACOX3.
- delta2-THA-CoA [peroxisome] + H2O [peroxisome] + 3.858e-09 prot_P40939 [cytosol] + 3.858e-09 prot_Q08426 [cytosol] + 3.858e-09 prot_O75521 [cytosol] + 3.858e-09 prot_P42126 [cytosol] -> 3-hydroxy-THA-CoA [peroxisome]. (No1), encoded by HADHA and EHHADH and ECI1 and ECI2.
- 3-hydroxy-THA-CoA [peroxisome] + NAD+ [peroxisome] + 1.5288e-07 prot_Q08426 [cytosol] + 1.5288e-07 prot_P09110 [cytosol] + 1.5288e-07 prot_P51659 [cytosol] -> 3-keto-THA-CoA [peroxisome] + H+ [peroxisome] + NADH [peroxisome]. (No1), encoded by ACAA1 and EHHADH and HSD17B4.
- 3-keto-THA-CoA [peroxisome] + CoA [peroxisome] + 1.8769e-05 prot_P09110 [cytosol] + 1.8769e-05 prot_Q9ULV0 [cytosol] -> (4Z,7Z,10Z,13Z,16Z,19Z)-docosahexaenoyl-CoA [peroxisome] + acetyl-CoA [peroxisome]. (No1), encoded by ACAA1 and MYO5B.
- pmet_HMR_2510 [peroxisome] + 8.0051e-05 prot_Q15067 [cytosol] -> delta2-THA-CoA [peroxisome] + H2O2 [peroxisome]. (No2), encoded by ACOX1.
- H+ + linolenoyl-CoA + malonyl-CoA -> pmet_HMR_2530 in the cytosol. (arm), encoded by ELOVL5 or ELOVL1 or ELOVL4 or ELOVL3 or ELOVL7 or ELOVL6 or ELOVL2.
- 0.00010288 prot_Q9NYP7 + pmet_HMR_2530 -> 3-oxoeicosa-cis,cis,cis-11,14,17-trienoyl-CoA + CO2 + CoA in the cytosol. (No1), encoded by ELOVL5.
- 3-oxoeicosa-cis,cis,cis-11,14,17-trienoyl-CoA + H+ + NADPH + 4.7893e-05 prot_Q53GQ0 -> (3S)-hydroxy-eicosa-cis,cis,cis-11,14,17-trienoyl-CoA + NADP+ in the cytosol. (No1), encoded by HSD17B12.
- (3S)-hydroxy-eicosa-cis,cis,cis-11,14,17-trienoyl-CoA -> pmet_HMR_2535 in the cytosol. (arm), encoded by HACD3 or HIGD2A or HACD1 or HACD4 or HACD2.
- 6.6138e-11 prot_Q9P035 + pmet_HMR_2535 -> H2O + trans,cis,cis,cis-2,11,14,17-eicosatetraenoyl-CoA in the cytosol. (No1), encoded by HACD3.
- H+ + NADPH + trans,cis,cis,cis-2,11,14,17-eicosatetraenoyl-CoA -> pmet_HMR_2537 in the cytosol. (arm), encoded by TECR or TECRL.
- 0.0016244 prot_Q9NZ01 + pmet_HMR_2537 -> (11Z,14Z,17Z)-eicosatrienoyl-CoA + NADP+ in the cytosol. (No1), encoded by TECR.
- (11Z,14Z,17Z)-eicosatrienoyl-CoA + H+ + malonyl-CoA -> pmet_HMR_2540 in the cytosol. (arm), encoded by ELOVL5 or ELOVL1 or ELOVL4 or ELOVL3 or ELOVL7 or ELOVL6 or ELOVL2.
- 0.00010288 prot_Q9NYP7 + pmet_HMR_2540 -> 3-oxo-docosa-13,16,19-all-cis-trienoyl-CoA + CO2 + CoA in the cytosol. (No1), encoded by ELOVL5.
- 3-oxo-docosa-13,16,19-all-cis-trienoyl-CoA + H+ + NADPH + 4.7893e-05 prot_Q53GQ0 -> 3(S)-hydroxy-docosa-13,16,19-all-cis-trienoyl-CoA + NADP+ in the cytosol. (No1), encoded by HSD17B12.
- 3(S)-hydroxy-docosa-13,16,19-all-cis-trienoyl-CoA -> pmet_HMR_2542 in the cytosol. (arm), encoded by HACD3 or HIGD2A or HACD1 or HACD4 or HACD2.
- 6.6138e-11 prot_Q9P035 + pmet_HMR_2542 -> H2O + trans,cis,cis,cis-2,13,16,19-docosatetraenoyl-CoA in the cytosol. (No1), encoded by HACD3.
- H+ + NADPH + trans,cis,cis,cis-2,13,16,19-docosatetraenoyl-CoA -> pmet_HMR_2543 in the cytosol. (arm), encoded by TECR or TECRL.
- 0.0016244 prot_Q9NZ01 + pmet_HMR_2543 -> 13,16,19-docosatrienoyl-CoA + NADP+ in the cytosol. (No1), encoded by TECR.
- 0.0016244 prot_Q5HYJ1 + pmet_HMR_2543 -> 13,16,19-docosatrienoyl-CoA + NADP+ in the cytosol. (No2), encoded by TECRL.
- 6.6138e-11 prot_Q9BW72 + pmet_HMR_2542 -> H2O + trans,cis,cis,cis-2,13,16,19-docosatetraenoyl-CoA in the cytosol. (No2), encoded by HIGD2A.
- 6.6138e-11 prot_B0YJ81 + pmet_HMR_2542 -> H2O + trans,cis,cis,cis-2,13,16,19-docosatetraenoyl-CoA in the cytosol. (No3), encoded by HACD1.
- 6.6138e-11 prot_Q5VWC8 + pmet_HMR_2542 -> H2O + trans,cis,cis,cis-2,13,16,19-docosatetraenoyl-CoA in the cytosol. (No4), encoded by HACD4.
- 6.6138e-11 prot_Q6Y1H2 + pmet_HMR_2542 -> H2O + trans,cis,cis,cis-2,13,16,19-docosatetraenoyl-CoA in the cytosol. (No5), encoded by HACD2.
- 0.00010288 prot_Q9BW60 + pmet_HMR_2540 -> 3-oxo-docosa-13,16,19-all-cis-trienoyl-CoA + CO2 + CoA in the cytosol. (No2), encoded by ELOVL1.
- 0.00010288 prot_Q9GZR5 + pmet_HMR_2540 -> 3-oxo-docosa-13,16,19-all-cis-trienoyl-CoA + CO2 + CoA in the cytosol. (No3), encoded by ELOVL4.
- 0.00010288 prot_Q9HB03 + pmet_HMR_2540 -> 3-oxo-docosa-13,16,19-all-cis-trienoyl-CoA + CO2 + CoA in the cytosol. (No4), encoded by ELOVL3.
- 0.00010288 prot_A1L3X0 + pmet_HMR_2540 -> 3-oxo-docosa-13,16,19-all-cis-trienoyl-CoA + CO2 + CoA in the cytosol. (No5), encoded by ELOVL7.
- 0.00010288 prot_Q9H5J4 + pmet_HMR_2540 -> 3-oxo-docosa-13,16,19-all-cis-trienoyl-CoA + CO2 + CoA in the cytosol. (No6), encoded by ELOVL6.
- 0.00010288 prot_Q9NXB9 + pmet_HMR_2540 -> 3-oxo-docosa-13,16,19-all-cis-trienoyl-CoA + CO2 + CoA in the cytosol. (No7), encoded by ELOVL2.
- 0.0016244 prot_Q5HYJ1 + pmet_HMR_2537 -> (11Z,14Z,17Z)-eicosatrienoyl-CoA + NADP+ in the cytosol. (No2), encoded by TECRL.
- 6.6138e-11 prot_Q9BW72 + pmet_HMR_2535 -> H2O + trans,cis,cis,cis-2,11,14,17-eicosatetraenoyl-CoA in the cytosol. (No2), encoded by HIGD2A.
- 6.6138e-11 prot_B0YJ81 + pmet_HMR_2535 -> H2O + trans,cis,cis,cis-2,11,14,17-eicosatetraenoyl-CoA in the cytosol. (No3), encoded by HACD1.
- 6.6138e-11 prot_Q5VWC8 + pmet_HMR_2535 -> H2O + trans,cis,cis,cis-2,11,14,17-eicosatetraenoyl-CoA in the cytosol. (No4), encoded by HACD4.
- 6.6138e-11 prot_Q6Y1H2 + pmet_HMR_2535 -> H2O + trans,cis,cis,cis-2,11,14,17-eicosatetraenoyl-CoA in the cytosol. (No5), encoded by HACD2.
- 0.00010288 prot_Q9BW60 + pmet_HMR_2530 -> 3-oxoeicosa-cis,cis,cis-11,14,17-trienoyl-CoA + CO2 + CoA in the cytosol. (No2), encoded by ELOVL1.
- 0.00010288 prot_Q9GZR5 + pmet_HMR_2530 -> 3-oxoeicosa-cis,cis,cis-11,14,17-trienoyl-CoA + CO2 + CoA in the cytosol. (No3), encoded by ELOVL4.
- 0.00010288 prot_Q9HB03 + pmet_HMR_2530 -> 3-oxoeicosa-cis,cis,cis-11,14,17-trienoyl-CoA + CO2 + CoA in the cytosol. (No4), encoded by ELOVL3.
- 0.00010288 prot_A1L3X0 + pmet_HMR_2530 -> 3-oxoeicosa-cis,cis,cis-11,14,17-trienoyl-CoA + CO2 + CoA in the cytosol. (No5), encoded by ELOVL7.
- 0.00010288 prot_Q9H5J4 + pmet_HMR_2530 -> 3-oxoeicosa-cis,cis,cis-11,14,17-trienoyl-CoA + CO2 + CoA in the cytosol. (No6), encoded by ELOVL6.
- 0.00010288 prot_Q9NXB9 + pmet_HMR_2530 -> 3-oxoeicosa-cis,cis,cis-11,14,17-trienoyl-CoA + CO2 + CoA in the cytosol. (No7), encoded by ELOVL2.
- EPA + O2 + 2.1204e-05 prot_P09917 -> 5(S)-HpEPE in the cytosol. (No1), encoded by ALOX5.
- 5(S)-HpEPE -> H2O + leukotriene A5 in the cytosol. HMR_2549, no gene assigned.
- H2O + leukotriene A5 -> 5,12-dihydroxy-(6E)-LTB5 in the cytosol. HMR_2550, no gene assigned.
- H2O + leukotriene A5 -> 5(S)-HpEPE in the cytosol. (reversible), no gene assigned.
- 5(S)-HpEPE + 2 H+ -> 5(S)-HEPE + H2O in the cytosol. (reversible), no gene assigned.
- 5(S)-HEPE + H2O -> 5(S)-HpEPE + 2 H+ in the cytosol. HMR_2545, no gene assigned.
- 5(S)-HEPE + NADP+ -> pmet_HMR_2546 in the cytosol. (arm), encoded by DHRS4 or CBR1 or CBR3.
- pmet_HMR_2546 + 1.1292e-06 prot_Q9BTZ2 -> 5-oxo-EPE + H+ + NADPH in the cytosol. (No1), encoded by DHRS4.
- 5-oxo-EPE + H+ + NADPH -> pmet_HMR_2546_REV in the cytosol. (reversible) (arm), encoded by DHRS4 or CBR1 or CBR3.
- 1.5518e-06 prot_Q9BTZ2 + pmet_HMR_2546_REV -> 5(S)-HEPE + NADP+ in the cytosol. (reversible) (No1), encoded by DHRS4.
- 1.5518e-06 prot_P16152 + pmet_HMR_2546_REV -> 5(S)-HEPE + NADP+ in the cytosol. (reversible) (No2), encoded by CBR1.
- 1.5518e-06 prot_O75828 + pmet_HMR_2546_REV -> 5(S)-HEPE + NADP+ in the cytosol. (reversible) (No3), encoded by CBR3.
- pmet_HMR_2546 + 1.1292e-06 prot_P16152 -> 5-oxo-EPE + H+ + NADPH in the cytosol. (No2), encoded by CBR1.
- pmet_HMR_2546 + 1.1292e-06 prot_O75828 -> 5-oxo-EPE + H+ + NADPH in the cytosol. (No3), encoded by CBR3.
- H2O + leukotriene A5 + 0.00013355 prot_P09960 -> leukotriene B5 in the cytosol. (No1), encoded by LTA4H.
- H+ + leukotriene B5 + NADPH + O2 -> pmet_HMR_2553 in the cytosol. (arm), encoded by CYP4F11 or CYP4F22 or CYP4F2 or CYP4F8 or CYP4F3.
- 0.0006065 prot_Q9HBI6 + pmet_HMR_2553 -> 20-hydroxy-LTB5 + H2O + NADP+ in the cytosol. (No1), encoded by CYP4F11.
- pmet_HMR_2553 + 0.00010808 prot_Q6NT55 -> 20-hydroxy-LTB5 + H2O + NADP+ in the cytosol. (No2), encoded by CYP4F22.
- pmet_HMR_2553 + 0.0006065 prot_P78329 -> 20-hydroxy-LTB5 + H2O + NADP+ in the cytosol. (No3), encoded by CYP4F2.
- 0.00010808 prot_P98187 + pmet_HMR_2553 -> 20-hydroxy-LTB5 + H2O + NADP+ in the cytosol. (No4), encoded by CYP4F8.
- pmet_HMR_2553 + 1.177e-05 prot_Q08477 -> 20-hydroxy-LTB5 + H2O + NADP+ in the cytosol. (No5), encoded by CYP4F3.
- leukotriene B5 + 0.00013355 prot_P09960 -> H2O + leukotriene A5 in the cytosol. (reversible) (No1), encoded by LTA4H.
- GSH + leukotriene A5 + 1.0684e-05 prot_Q16873 -> leukotriene C5 in the cytosol. (No1), encoded by LTC4S.
- H2O + leukotriene C5 -> pmet_HMR_2556 in the cytosol. (arm), encoded by GGT5 or GGT1 or GGTLC2 or GGT7 or ENSG00000133475 or GGT6 or GGTLC3.
- 2.4155e-07 prot_P36269 + pmet_HMR_2556 -> glutamate + leukotriene D5 in the cytosol. (No1), encoded by GGT5.
- glutamate + leukotriene D5 -> pmet_HMR_2556_REV in the cytosol. (reversible) (arm), encoded by GGT5 or GGT1 or GGTLC2 or GGT7 or ENSG00000133475 or GGT6 or GGTLC3.
- 2.4155e-07 prot_P36269 + pmet_HMR_2556_REV -> H2O + leukotriene C5 in the cytosol. (reversible) (No1), encoded by GGT5.
- leukotriene C5 + 1.0684e-05 prot_Q16873 -> GSH + leukotriene A5 in the cytosol. (reversible) (No1), encoded by LTC4S.
- 2.4155e-07 prot_P19440 + pmet_HMR_2556_REV -> H2O + leukotriene C5 in the cytosol. (reversible) (No2), encoded by GGT1.
- 2.4155e-07 prot_Q14390 + pmet_HMR_2556_REV -> H2O + leukotriene C5 in the cytosol. (reversible) (No3), encoded by GGTLC2.
- 2.4155e-07 prot_Q9UJ14 + pmet_HMR_2556_REV -> H2O + leukotriene C5 in the cytosol. (reversible) (No4), encoded by GGT7.
- 2.4155e-07 prot_P36268 + pmet_HMR_2556_REV -> H2O + leukotriene C5 in the cytosol. (reversible) (No5), encoded by ENSG00000133475.
- 2.4155e-07 prot_Q6P531 + pmet_HMR_2556_REV -> H2O + leukotriene C5 in the cytosol. (reversible) (No6), encoded by GGT6.
- 2.4155e-07 prot_B5MD39 + pmet_HMR_2556_REV -> H2O + leukotriene C5 in the cytosol. (reversible) (No7), encoded by GGTLC3.
- 2.4155e-07 prot_P19440 + pmet_HMR_2556 -> glutamate + leukotriene D5 in the cytosol. (No2), encoded by GGT1.
- 2.4155e-07 prot_Q14390 + pmet_HMR_2556 -> glutamate + leukotriene D5 in the cytosol. (No3), encoded by GGTLC2.
- 2.4155e-07 prot_Q9UJ14 + pmet_HMR_2556 -> glutamate + leukotriene D5 in the cytosol. (No4), encoded by GGT7.
- 2.4155e-07 prot_P36268 + pmet_HMR_2556 -> glutamate + leukotriene D5 in the cytosol. (No5), encoded by ENSG00000133475.
- 2.4155e-07 prot_Q6P531 + pmet_HMR_2556 -> glutamate + leukotriene D5 in the cytosol. (No6), encoded by GGT6.
- 2.4155e-07 prot_B5MD39 + pmet_HMR_2556 -> glutamate + leukotriene D5 in the cytosol. (No7), encoded by GGTLC3.
- H+ + leukotriene B5 + NADPH + O2 -> pmet_HMR_2555 in the endoplasmic reticulum. (arm), encoded by CYP4F11 or CYP4F22 or CYP4F2 or CYP4F8 or CYP4F3.
- 0.0006065 prot_Q9HBI6 [cytosol] + pmet_HMR_2555 [endoplasmic reticulum] -> 20-hydroxy-LTB5 [endoplasmic reticulum] + H2O [endoplasmic reticulum] + NADP+ [endoplasmic reticulum]. (No1), encoded by CYP4F11.
- 0.00010808 prot_Q6NT55 [cytosol] + pmet_HMR_2555 [endoplasmic reticulum] -> 20-hydroxy-LTB5 [endoplasmic reticulum] + H2O [endoplasmic reticulum] + NADP+ [endoplasmic reticulum]. (No2), encoded by CYP4F22.
- 0.0006065 prot_P78329 [cytosol] + pmet_HMR_2555 [endoplasmic reticulum] -> 20-hydroxy-LTB5 [endoplasmic reticulum] + H2O [endoplasmic reticulum] + NADP+ [endoplasmic reticulum]. (No3), encoded by CYP4F2.
- 0.00010808 prot_P98187 [cytosol] + pmet_HMR_2555 [endoplasmic reticulum] -> 20-hydroxy-LTB5 [endoplasmic reticulum] + H2O [endoplasmic reticulum] + NADP+ [endoplasmic reticulum]. (No4), encoded by CYP4F8.
- 1.177e-05 prot_Q08477 [cytosol] + pmet_HMR_2555 [endoplasmic reticulum] -> 20-hydroxy-LTB5 [endoplasmic reticulum] + H2O [endoplasmic reticulum] + NADP+ [endoplasmic reticulum]. (No5), encoded by CYP4F3.
- EPA + O2 -> pmet_HMR_2557 in the cytosol. (arm), encoded by PTGS2 or PTGS1.
- 0.041646 prot_P35354 + pmet_HMR_2557 -> 15(R)-HpEPE in the cytosol. (No1), encoded by PTGS2.
- 15(R)-HpEPE -> 15(S)-HpEPE in the cytosol. HMR 2558, no gene assigned.
- 15(S)-HpEPE + 2 H+ -> 15(S)-HEPE + H2O in the cytosol. (reversible), no gene assigned.
- 15(S)-HEPE + H2O -> 15(S)-HpEPE + 2 H+ in the cytosol. HMR_2559, no gene assigned.
- 15(R)-HpEPE + 2 H+ -> 15(R)-HEPE + H2O in the cytosol. (reversible), no gene assigned.
- 15(R)-HEPE + H2O -> 15(R)-HpEPE + 2 H+ in the cytosol. HMR 2560, no gene assigned.
- 15(R)-HEPE + O2 + 2.1204e-05 prot_P09917 -> 5(S),6(S)-epoxy-15(R)-HEPE + H2O in the cytosol. (No1), encoded by ALOX5.
- 5(S),6(S)-epoxy-15(R)-HEPE + H2O -> pmet_HMR_2562 in the cytosol. (arm), encoded by EPHX2 or EPHX1.
- 5.5556e-05 prot_P34913 + pmet_HMR_2562 -> 15-epi-lipoxin B5 in the cytosol. (No1), encoded by EPHX2.
- 5.2411e-06 prot_P07099 + pmet_HMR_2562 -> 15-epi-lipoxin B5 in the cytosol. (No2), encoded by EPHX1.
- 5(S),6(S)-epoxy-15(R)-HEPE + H2O -> pmet_HMR_2563 in the cytosol. (arm), encoded by EPHX2 or EPHX1.
- 5.5556e-05 prot_P34913 + pmet_HMR_2563 -> 15-epi-lipoxin A5 in the cytosol. (No1), encoded by EPHX2.
- 5.2411e-06 prot_P07099 + pmet_HMR_2563 -> 15-epi-lipoxin A5 in the cytosol. (No2), encoded by EPHX1.
- 0.041646 prot_P23219 + pmet_HMR_2557 -> 15(R)-HpEPE in the cytosol. (No2), encoded by PTGS1.
- EPA [nucleus] + O2 [nucleus] + 2.1204e-05 prot_P09917 [cytosol] -> 5(S)-HpEPE [nucleus]. (No1), encoded by ALOX5.
- EPA + O2 -> pmet_HMR_2566 in the nucleus. (arm), encoded by PTGS2 or PTGS1.
- 0.041646 prot_P35354 [cytosol] + pmet_HMR_2566 [nucleus] -> 15(R)-HpEPE [nucleus]. (No1), encoded by PTGS2.
- 15(R)-HpEPE + 2 H+ -> 15(R)-HEPE + H2O in the nucleus. (reversible), no gene assigned.
- 15(R)-HEPE + H2O -> 15(R)-HpEPE + 2 H+ in the nucleus. HMR_2567, no gene assigned.
- 15(R)-HEPE [nucleus] + O2 [nucleus] + 2.1204e-05 prot_P09917 [cytosol] -> 5(S),6(S)-epoxy-15(R)-HEPE [nucleus] + H2O [nucleus]. (No1), encoded by ALOX5.
- 0.041646 prot_P23219 [cytosol] + pmet_HMR_2566 [nucleus] -> 15(R)-HpEPE [nucleus]. (No2), encoded by PTGS1.
- EPA + O2 -> pmet_HMR_2570 in the endoplasmic reticulum. (arm), encoded by PTGS2 or PTGS1.
- 0.041646 prot_P35354 [cytosol] + pmet_HMR_2570 [endoplasmic reticulum] -> 15(R)-HpEPE [endoplasmic reticulum]. (No1), encoded by PTGS2.
- 15(R)-HpEPE + 2 H+ -> 15(R)-HEPE + H2O in the endoplasmic reticulum. (reversible), no gene assigned.
- 15(R)-HEPE + H2O -> 15(R)-HpEPE + 2 H+ in the endoplasmic reticulum. HMR 2571, no gene assigned.
- 15(R)-HEPE [endoplasmic reticulum] + O2 [endoplasmic reticulum] + 2.1204e-05 prot_P09917 [cytosol] -> 5(S),6(S)-epoxy-15(R)-HEPE [endoplasmic reticulum] + H2O [endoplasmic reticulum]. (No1), encoded by ALOX5.
- 5(S),6(S)-epoxy-15(R)-HEPE + H2O -> pmet_HMR_2573 in the endoplasmic reticulum. (arm), encoded by EPHX2 or EPHX1.
- 5.5556e-05 prot_P34913 [cytosol] + pmet_HMR_2573 [endoplasmic reticulum] -> 15-epi-lipoxin A5 [endoplasmic reticulum]. (No1), encoded by EPHX2.
- 5.2411e-06 prot_P07099 [cytosol] + pmet_HMR_2573 [endoplasmic reticulum] -> 15-epi-lipoxin A5 [endoplasmic reticulum]. (No2), encoded by EPHX1.
- 5(S),6(S)-epoxy-15(R)-HEPE + H2O -> pmet_HMR_2574 in the endoplasmic reticulum. (arm), encoded by EPHX2 or EPHX1.
- 5.5556e-05 prot_P34913 [cytosol] + pmet_HMR_2574 [endoplasmic reticulum] -> 15-epi-lipoxin B5 [endoplasmic reticulum]. (No1), encoded by EPHX2.
- 5.2411e-06 prot_P07099 [cytosol] + pmet_HMR_2574 [endoplasmic reticulum] -> 15-epi-lipoxin B5 [endoplasmic reticulum]. (No2), encoded by EPHX1.
- 0.041646 prot_P23219 [cytosol] + pmet_HMR_2570 [endoplasmic reticulum] -> 15(R)-HpEPE [endoplasmic reticulum]. (No2), encoded by PTGS1.
- EPA + O2 -> pmet_HMR_2576 in the peroxisome. (arm), encoded by PTGS2 or PTGS1.
- 0.041646 prot_P35354 [cytosol] + pmet_HMR_2576 [peroxisome] -> 15(R)-HpEPE [peroxisome]. (No1), encoded by PTGS2.
- 15(R)-HpEPE + 2 H+ -> 15(R)-HEPE + H2O in the peroxisome. (reversible), no gene assigned.
- 15(R)-HEPE + H2O -> 15(R)-HpEPE + 2 H+ in the peroxisome. HMR_2577, no gene assigned.
- 15(R)-HEPE [peroxisome] + O2 [peroxisome] + 2.1204e-05 prot_P09917 [cytosol] -> 5(S),6(S)-epoxy-15(R)-HEPE [peroxisome] + H2O [peroxisome]. (No1), encoded by ALOX5.
- 5(S),6(S)-epoxy-15(R)-HEPE + H2O -> pmet_HMR_2579 in the peroxisome. (arm), encoded by EPHX2 or EPHX1.
- 5.5556e-05 prot_P34913 [cytosol] + pmet_HMR_2579 [peroxisome] -> 15-epi-lipoxin A5 [peroxisome]. (No1), encoded by EPHX2.
- 5.2411e-06 prot_P07099 [cytosol] + pmet_HMR_2579 [peroxisome] -> 15-epi-lipoxin A5 [peroxisome]. (No2), encoded by EPHX1.
- 5(S),6(S)-epoxy-15(R)-HEPE + H2O -> pmet_HMR_2580 in the peroxisome. (arm), encoded by EPHX2 or EPHX1.
- 5.5556e-05 prot_P34913 [cytosol] + pmet_HMR_2580 [peroxisome] -> 15-epi-lipoxin B5 [peroxisome]. (No1), encoded by EPHX2.
- 5.2411e-06 prot_P07099 [cytosol] + pmet_HMR_2580 [peroxisome] -> 15-epi-lipoxin B5 [peroxisome]. (No2), encoded by EPHX1.
- 0.041646 prot_P23219 [cytosol] + pmet_HMR_2576 [peroxisome] -> 15(R)-HpEPE [peroxisome]. (No2), encoded by PTGS1.
- EPA + H+ + NADPH + 2 O2 -> pmet_HMR_2581 in the cytosol. (arm), encoded by PTGS2 or PTGS1 or TBCB.
- 0.041646 prot_P35354 + pmet_HMR_2581 -> H2O + NADP+ + PGH3 in the cytosol. (No1), encoded by PTGS2.
- PGH3 -> pmet_HMR_2583 in the cytosol. (arm), encoded by PTGES3 or PTGES2 or PTGES.
- pmet_HMR_2583 + 3.7037e-06 prot_Q15185 -> prostaglandin E3 in the cytosol. (No1), encoded by PTGES3.
- prostaglandin E3 -> pmet_HMR_2583_REV in the cytosol. (reversible) (arm), encoded by PTGES3 or PTGES2 or PTGES.
- 3.7037e-06 prot_Q15185 + pmet_HMR_2583_REV -> PGH3 in the cytosol. (reversible) (No1), encoded by PTGES3.
- 3.7037e-06 prot_Q9H7Z7 + pmet_HMR_2583_REV -> PGH3 in the cytosol. (reversible) (No2), encoded by PTGES2.
- 3.7037e-06 prot_O14684 + pmet_HMR_2583_REV -> PGH3 in the cytosol. (reversible) (No3), encoded by PTGES.
- pmet_HMR_2583 + 3.7037e-06 prot_Q9H7Z7 -> prostaglandin E3 in the cytosol. (No2), encoded by PTGES2.
- pmet_HMR_2583 + 3.7037e-06 prot_O14684 -> prostaglandin E3 in the cytosol. (No3), encoded by PTGES.
- 0.041646 prot_P23219 + pmet_HMR_2581 -> H2O + NADP+ + PGH3 in the cytosol. (No2), encoded by PTGS1.
- pmet_HMR_2581 + 0.041646 prot_Q99426 -> H2O + NADP+ + PGH3 in the cytosol. (No3), encoded by TBCB.
- EPA + H+ + NADPH + 2 O2 -> pmet_HMR_2582 in the nucleus. (arm), encoded by PTGS2 or PTGS1 or TBCB.
- 0.041646 prot_P35354 [cytosol] + pmet_HMR_2582 [nucleus] -> H2O [nucleus] + NADP+ [nucleus] + PGH3 [nucleus]. (No1), encoded by PTGS2.
- PGH3 -> pmet_HMR_2584 in the nucleus. (arm), encoded by PTGES3 or PTGES2 or PTGES.
- 3.7037e-06 prot_Q15185 [cytosol] + pmet_HMR_2584 [nucleus] -> prostaglandin E3 [nucleus]. (No1), encoded by PTGES3.
- prostaglandin E3 -> pmet_HMR_2584_REV in the nucleus. (reversible) (arm), encoded by PTGES3 or PTGES2 or PTGES.
- 3.7037e-06 prot_Q15185 [cytosol] + pmet_HMR_2584_REV [nucleus] -> PGH3 [nucleus]. (reversible) (No1), encoded by PTGES3.
- 3.7037e-06 prot_Q9H7Z7 [cytosol] + pmet_HMR_2584_REV [nucleus] -> PGH3 [nucleus]. (reversible) (No2), encoded by PTGES2.
- 3.7037e-06 prot_O14684 [cytosol] + pmet_HMR_2584_REV [nucleus] -> PGH3 [nucleus]. (reversible) (No3), encoded by PTGES.
- 3.7037e-06 prot_Q9H7Z7 [cytosol] + pmet_HMR_2584 [nucleus] -> prostaglandin E3 [nucleus]. (No2), encoded by PTGES2.
- 3.7037e-06 prot_O14684 [cytosol] + pmet_HMR_2584 [nucleus] -> prostaglandin E3 [nucleus]. (No3), encoded by PTGES.
- 0.041646 prot_P23219 [cytosol] + pmet_HMR_2582 [nucleus] -> H2O [nucleus] + NADP+ [nucleus] + PGH3 [nucleus]. (No2), encoded by PTGS1.
- 0.041646 prot_Q99426 [cytosol] + pmet_HMR_2582 [nucleus] -> H2O [nucleus] + NADP+ [nucleus] + PGH3 [nucleus]. (No3), encoded by TBCB.
- (18R)-HEPE + O2 + 2.1204e-05 prot_P09917 -> 5,6-epoxy,(18R)-HEPE + H2O in the cytosol. (No1), encoded by ALOX5.
- 5,6-epoxy,(18R)-HEPE + H2O -> 5,12,18R-TriHEPE in the cytosol. (reversible), no gene assigned.
- 5,12,18R-TriHEPE -> 5,6-epoxy,(18R)-HEPE + H2O in the cytosol. HMR_2587, no gene assigned.
- 5,6-epoxy,(18R)-HEPE + H2O + 4.32e-06 prot_P09917 -> (18R)-hydroxy-(5Z,8Z,11Z,14Z,16E)-eicosapentaenoic acid + O2 in the cytosol. (reversible) (No1), encoded by ALOX5.
- (18R)-hydroxy-(5Z,8Z,11Z,14Z,16E)-eicosapentaenoic acid + O2 + 2.1204e-05 prot_P09917 -> 5,6-epoxy,(18R)-HEPE + H2O in the cytosol. (No1), encoded by ALOX5.
- 5(S)-HEPE + NADP+ -> pmet_HMR_2548 in the peroxisome. (arm), encoded by DHRS4 or CBR1 or CBR3.
- 1.1292e-06 prot_Q9BTZ2 [cytosol] + pmet_HMR_2548 [peroxisome] -> 5-oxo-EPE [peroxisome] + H+ [peroxisome] + NADPH [peroxisome]. (No1), encoded by DHRS4.
- 5-oxo-EPE + H+ + NADPH -> pmet_HMR_2548_REV in the peroxisome. (reversible) (arm), encoded by DHRS4 or CBR1 or CBR3.
- 1.5518e-06 prot_Q9BTZ2 [cytosol] + pmet_HMR_2548_REV [peroxisome] -> 5(S)-HEPE [peroxisome] + NADP+ [peroxisome]. (reversible) (No1), encoded by DHRS4.
- 1.5518e-06 prot_P16152 [cytosol] + pmet_HMR_2548_REV [peroxisome] -> 5(S)-HEPE [peroxisome] + NADP+ [peroxisome]. (reversible) (No2), encoded by CBR1.
- 1.5518e-06 prot_O75828 [cytosol] + pmet_HMR_2548_REV [peroxisome] -> 5(S)-HEPE [peroxisome] + NADP+ [peroxisome]. (reversible) (No3), encoded by CBR3.
- 1.1292e-06 prot_P16152 [cytosol] + pmet_HMR_2548 [peroxisome] -> 5-oxo-EPE [peroxisome] + H+ [peroxisome] + NADPH [peroxisome]. (No2), encoded by CBR1.
- 1.1292e-06 prot_O75828 [cytosol] + pmet_HMR_2548 [peroxisome] -> 5-oxo-EPE [peroxisome] + H+ [peroxisome] + NADPH [peroxisome]. (No3), encoded by CBR3.